Proteasomal Pup-dependent pathway in Nocardioides jejuensis

Class: Protein degradation. Proteins placed by automatic annotation (unreviewed entries).

Other members. Genes: pup (EPD65_10870, A0A4R1BZ17), prcB (EPD65_10875, A0A4R1BZ23), pafA (EPD65_10885, A0A4R1C0Y5), prcA (EPD65_10880, A0A4R1C115)
